L-arginine degradation via ADI pathway in Gordonia namibiensis NBRC 108229

Class: Amino-acid degradation. Proteins placed by automatic annotation (unreviewed entries).

Sub-pathway: carbamoyl phosphate from L-arginine
Step 1 of 2: arginine deiminase (EC 3.5.3.6). Genes: arcA (GONAM_23_00210, K6XQU4)
  L-arginine + H2O = L-citrulline + NH4(+) [RHEA:19597]
